Peroxisome - Ruegeria pomeroyi
KEGG pathway sil04146
Organism: Ruegeria pomeroyi (Prokaryotes > Bacteria > Alphaproteobacteria > Ruegeria)
The steps and any description are KEGG's general ones. This genome's genes are matched to them by orthology.
Class: Cellular Processes > Transport and catabolism

[Genes]
* SPO3647: CAIB/BAIF family protein [K01796; EC 5.1.99.4]
* SPO0778: long-chain-fatty-acid--CoA ligase, putative [K01897; EC 6.2.1.3]
* SPO1014: AMP-binding enzyme [K01897; EC 6.2.1.3]
* SPO1847: AMP-binding enzyme [K01897; EC 6.2.1.3]
* SPO3296: AMP-binding enzyme [K01897; EC 6.2.1.3]
* SPO3541: hydrolase, NUDIX family [K03426; EC 3.6.1.22]
* SPO3029: serine--glyoxylate transaminase, putative [K00830; EC 2.6.1.44, 2.6.1.45, 2.6.1.51]
* icd (SPOA0315): isocitrate dehydrogenase, NADP-dependent [K00031; EC 1.1.1.42]
* mvaB (SPO2788): hydroxymethylglutaryl-CoA lyase [K01640; EC 4.1.3.4]
* sodB (SPO2340): superoxide dismutase, Fe [K04564; EC 1.15.1.1]
